Cell cycle organisation > mitosis and meiosis > metaphase to anaphase transition > Anaphase-Promoting Complex/Cyclosome (APC/C)-dependent ubiquitination > APC/C E3 ubiquitin protein ligase complex > catalytic core subcomplex
Acer truncatum, MapMan bin assignment (PLAZA 5.0)

Identifier: 13.3.3.1.1.3
Parent bin: Cell cycle organisation > mitosis and meiosis > metaphase to anaphase transition > Anaphase-Promoting Complex/Cyclosome (APC/C)-dependent ubiquitination > APC/C E3 ubiquitin protein ligase complex
Child terms with annotated genes: Cell cycle organisation > mitosis and meiosis > metaphase to anaphase transition > Anaphase-Promoting Complex/Cyclosome (APC/C)-dependent ubiquitination > APC/C E3 ubiquitin protein ligase complex > catalytic core subcomplex > scaffold component APC2 (2); Cell cycle organisation > mitosis and meiosis > metaphase to anaphase transition > Anaphase-Promoting Complex/Cyclosome (APC/C)-dependent ubiquitination > APC/C E3 ubiquitin protein ligase complex > catalytic core subcomplex > component APC10 (2)

Cell cycle organisation > mitosis and meiosis > metaphase to anaphase transition > Anaphase-Promoting Complex/Cyclosome (APC/C)-dependent ubiquitination > APC/C E3 ubiquitin protein ligase complex > catalytic core subcomplex > scaffold component APC2 (2):
- Atru.chr10.1247
- Atru.chr11.1746

Cell cycle organisation > mitosis and meiosis > metaphase to anaphase transition > Anaphase-Promoting Complex/Cyclosome (APC/C)-dependent ubiquitination > APC/C E3 ubiquitin protein ligase complex > catalytic core subcomplex > component APC10 (2):
Atru.chr7.2312 Atru.chr3.600
